GIP and GLP-1 function by tissue
Rattus norvegicus pathway, WikiPathways WP5509
This pathway was inferred from Homo sapiens pathway WP5509.gpml (WP5509_r140915) with a 100.0% conversion rate.
Classified as: neuron; type B pancreatic cell; intestinal epithelial cell

Functions of GIP and GLP-1, two agonists of which are found in the weight-loss drug tirzepatide (a.k.a. Mounjaro).

"Pancreatic and exopancreatic function of glucose‐dependent insulinotropic polypepide (GIP) and glucagon‐like peptide (GLP)‐1. GIP acts directly on the endocrine pancreas, bone, fat, gastrointestinal (GI) tract and brain. GLP‐1 acts directly on the endocrine pancreas, gastrointestinal tract, heart and brain."  From Figure 2 in https://pmc.ncbi.nlm.nih.gov/articles/PMC4020673/.

How the pathway is wired:
- Gcg drives transcription or translation of Gcg
- Gcg stimulates Memory
- Gcg stimulates [Hunger]
- Gcg stimulates Insulin
- Gcg -| Glucagon
- Gcg -| [Apoptosis]
- Gcg stimulates Proliferation
- Gcg stimulates Cardioprotection
- Gcg stimulates Cardiac output
- Gcg -| Gastric emptying
- Gip stimulates Memory
- Gip stimulates Bone formation
- Gip stimulates Insulin
- Gip stimulates Glucagon
- Gip -| [Apoptosis]
- Gip stimulates Proliferation
- Gip stimulates Fat accumulation
- Gip -| [Gastric acid secretion]

Members (2): Gip, Gcg

Compounds: Insulin, Glucagon

Linked pathways: Apoptosis; Hunger; Gastric acid secretion
Diagram labels: Brain; Bone; Pancreas; Beta cell; GI tract; Adipose tissue; Heart
References:
- Seino Y et al. (2010) GIP and GLP-1, the two incretin hormones: Similarities and differences. J Diabetes Investig. PMID 24843404